Thiamine metabolism - Polaribacter reichenbachii
KEGG pathway prn00730
Organism: Polaribacter reichenbachii (Prokaryotes > Bacteria > Bacteroidota > Polaribacter)
Projected from a reference pathway through KEGG orthologs, so not all of it need apply to this organism.
Only part of this genome's gene assignments is listed here.
Class: Metabolism > Metabolism of cofactors and vitamins

## Thiamine biosynthesis, prokaryotes, AIR (+ DXP/tyrosine) => TMP/TPP (module M00127, partly present)
1. Sulfur-carrier protein => Adenylyl-[sulfur-carrier protein]. Reaction R07459.
2. Adenylyl-[sulfur-carrier protein] => Thiocarboxy-[sulfur-carrier protein]. Reaction R07461.
3. New starting compound: L-Tyrosine => Iminoglycine. L-Tyrosine + S-Adenosyl-L-methionine + Reduced acceptor <=> Iminoglycine + 4-Cresol + 5'-Deoxyadenosine + L-Methionine + Acceptor (R10246, EC 4.1.99.19). Catalysed by 2-iminoacetate synthase: BW723_15460.
4. 1-Deoxy-D-xylulose 5-phosphate + Iminoglycine + Thiocarboxy-[sulfur-carrier protein] => 2-[(2R,5Z)-2-Carboxy-4-methylthiazol-5(2H)-ylidene]ethyl phosphate. 1-Deoxy-D-xylulose 5-phosphate + Iminoglycine + Thiocarboxy-[sulfur-carrier protein] <=> 2-[(2R,5Z)-2-Carboxy-4-methylthiazol-5(2H)-ylidene]ethyl phosphate + Sulfur-carrier protein + 2 H2O (R10247, EC 2.8.1.10). Catalysed by thiazole synthase: BW723_15465.
5. 2-[(2R,5Z)-2-Carboxy-4-methylthiazol-5(2H)-ylidene]ethyl phosphate => 2-(2-Carboxy-4-methylthiazol-5-yl)ethyl phosphate. Reaction R09977.
6. New starting compound: Aminoimidazole ribotide => 4-Amino-2-methyl-5-(phosphooxymethyl)pyrimidine. Aminoimidazole ribotide + S-Adenosyl-L-methionine <=> 4-Amino-2-methyl-5-(phosphooxymethyl)pyrimidine + 5'-Deoxyadenosine + L-Methionine + Formate + CO (R03472, EC 4.1.99.17). Catalysed by phosphomethylpyrimidine synthase: BW723_15485.
7. 4-Amino-2-methyl-5-(phosphooxymethyl)pyrimidine => 4-Amino-5-hydroxymethyl-2-methylpyrimidine diphosphate. ATP + 4-Amino-2-methyl-5-(phosphooxymethyl)pyrimidine <=> ADP + 4-Amino-5-hydroxymethyl-2-methylpyrimidine diphosphate (R04509, EC 2.7.4.7). Catalysed by hydroxymethylpyrimidine/phosphomethylpyrimidine kinase: BW723_15475.
8. 4-Amino-5-hydroxymethyl-2-methylpyrimidine diphosphate + 2-(2-Carboxy-4-methylthiazol-5-yl)ethyl phosphate => Thiamin monophosphate. 4-Amino-5-hydroxymethyl-2-methylpyrimidine diphosphate + 2-(2-Carboxy-4-methylthiazol-5-yl)ethyl phosphate <=> Thiamin monophosphate + Diphosphate + CO2 (R10712, EC 2.5.1.3). Catalysed by thiamine-phosphate pyrophosphorylase: BW723_15470, BW723_15480.
9. Thiamin monophosphate => Thiamin diphosphate. ATP + Thiamin monophosphate <=> ADP + Thiamin diphosphate (R00617, EC 2.7.4.16). Catalysed by thiamine-monophosphate kinase: BW723_05525.

## Thiamine salvage pathway, HMP/HET => TMP (module M00899, partly present)
1. 5-(2-Hydroxyethyl)-4-methylthiazole => 4-Methyl-5-(2-phosphooxyethyl)thiazole. Reaction R04448.
2. New starting compound: 4-Amino-5-hydroxymethyl-2-methylpyrimidine => 4-Amino-2-methyl-5-(phosphooxymethyl)pyrimidine. ATP + 4-Amino-5-hydroxymethyl-2-methylpyrimidine <=> ADP + 4-Amino-2-methyl-5-(phosphooxymethyl)pyrimidine (R03471, EC 2.7.1.49). Catalysed by hydroxymethylpyrimidine/phosphomethylpyrimidine kinase: BW723_15475.
3. 4-Amino-2-methyl-5-(phosphooxymethyl)pyrimidine => 4-Amino-5-hydroxymethyl-2-methylpyrimidine diphosphate. Reaction R04509 (BW723_15475), as in step 7 of module M00127.
4. 4-Amino-5-hydroxymethyl-2-methylpyrimidine diphosphate + 4-Methyl-5-(2-phosphooxyethyl)thiazole => Thiamin monophosphate. 4-Amino-5-hydroxymethyl-2-methylpyrimidine diphosphate + 4-Methyl-5-(2-phosphooxyethyl)thiazole <=> Diphosphate + Thiamin monophosphate (R03223, EC 2.5.1.3). Catalysed by thiamine-phosphate pyrophosphorylase: BW723_15470, BW723_15480.

## Further reactions
- Thiamin monophosphate => Thiamine. Thiamin monophosphate + H2O <=> Thiamine + Orthophosphate (R02135, EC 3.1.3.1, 3.1.3.100). Catalysed by alkaline phosphatase: BW723_14645, BW723_14650; ribosome biogenesis GTPase / thiamine phosphate phosphatase: BW723_08910.
- Thiamine => Thiamin diphosphate. ATP + Thiamine <=> AMP + Thiamin diphosphate (R00619, EC 2.7.6.2). Catalysed by thiamine pyrophosphokinase: BW723_01350.
- Thiamin diphosphate => Thiamin monophosphate. Thiamin diphosphate + H2O <=> Thiamin monophosphate + Orthophosphate (R00615, EC 3.6.1.-). Catalysed by ribosome biogenesis GTPase / thiamine phosphate phosphatase: BW723_08910.
- Thiamin diphosphate => Thiamin triphosphate. Thiamin diphosphate + ADP <=> Thiamin triphosphate + AMP (R11319, EC 2.7.4.3). Catalysed by adenylate kinase: BW723_02105.
- D-Glyceraldehyde 3-phosphate + Pyruvate => 1-Deoxy-D-xylulose 5-phosphate. Pyruvate + D-Glyceraldehyde 3-phosphate <=> 1-Deoxy-D-xylulose 5-phosphate + CO2 (R05636, EC 2.2.1.7). Catalysed by 1-deoxy-D-xylulose-5-phosphate synthase: BW723_09170.
- [Enzyme]-cysteine + L-Cysteine => [Enzyme]-S-sulfanylcysteine. [Enzyme]-cysteine + L-Cysteine <=> [Enzyme]-S-sulfanylcysteine + L-Alanine (R07460, EC 2.8.1.7). Catalysed by cysteine desulfurase: BW723_16360.
